MapMan bin: Chromatin organisation > post-translational histone modification > PRC1 bifunctional histone ubiquitination and methylation reader complex > core components > modification reader component LHP1
Species: Arabidopsis thaliana
Database: MapMan bin assignment (PLAZA 5.0)
Identifier: 12.3.6.1.4
Parent bin: Chromatin organisation > post-translational histone modification > PRC1 bifunctional histone ubiquitination and methylation reader complex > core components

Genes assigned to this bin (1):
- TFL2 (uncharacterized protein)
